Phenylpropanoid biosynthesis in Enterobacter dykesii
Subsystem of 2797506.3 (emmamglass/ProbioticsAndWomensHealth), a genome-scale metabolic model of Enterobacter dykesii. It holds 4 reactions and 8 genes.
The model file names no subsystems; reactions are grouped by the subsystem or pathway that their identifiers have in BiGG, VMH, KEGG or MetaCyc, so a group may be only a fragment of its pathway.
Gene identifiers with a prefix, such as eau:DI57_03590, appear to be sequence matches in KEGG and can belong to other species.

1. phenylacrylic acid decarboxylase (rxn02118_c), EC 4.1.1.-
   4-Coumarate + H+ => 4-Vinylphenol + CO2  (cytosol)
   Genes: eau:DI57_03590 or ern:BFV67_17435

2. rxn02415 (rxn02415_c), EC 4.1.1.-
   Caffeate + H+ => 3,4-Dihydroxystyrene + CO2  (cytosol)
   Genes: eau:DI57_03590 or ern:BFV67_17435

3. Beta-D-Glucosyl-2-Coumarinate Glucohydrolase (rxn33569_c), EC 3.2.1.21
   beta-D-Glucosyl-2-coumarinate + H2O <=> beta-D-Glucose + 2-Coumarinate  (cytosol)
   Genes: noa:BKM31_32915 or mfol:DXT68_14260 or enc:ECL_02390 or now:GBF35_11770 or eau:DI57_04270

4. S-Adenosyl-L-Methionine:Caffeoyl-Coa 3-O-Methyltransferase (rxn33703_c), EC 2.1.1.104
   5-Hydroxyferuloyl-CoA + S-Adenosyl-L-methionine <=> Sinapoyl-CoA + S-Adenosyl-homocysteine + H+  (cytosol)
   Genes: rrs:RoseRS_2965